# Amino sugar and nucleotide sugar metabolism - Amycolatopsis cynarae
KEGG pathway acyn00520
Organism: Amycolatopsis cynarae (Prokaryotes > Bacteria > Actinomycetota > Amycolatopsis)
Derived from the reference map by orthology, which does not show that the pathway is active here.
Only part of this genome's gene assignments is listed here.
Class: Metabolism > Glycan biosynthesis and metabolism

[UDP-MurNAc biosynthesis, Fru-6P => UDP-MurNAc (module M00995, complete in this genome)]
1) D-Fructose 6-phosphate => D-Glucosamine 6-phosphate. Reaction R00768.
2) D-Glucosamine 6-phosphate <=> alpha-D-Glucosamine 1-phosphate. alpha-D-Glucosamine 1-phosphate <=> D-Glucosamine 6-phosphate (R02060, EC 5.4.2.10). Catalysed by phosphoglucosamine mutase: glmM (ORV05_30015).
3) alpha-D-Glucosamine 1-phosphate => N-Acetyl-alpha-D-glucosamine 1-phosphate. Acetyl-CoA + alpha-D-Glucosamine 1-phosphate <=> CoA + N-Acetyl-alpha-D-glucosamine 1-phosphate (R05332, EC 2.3.1.157). Catalysed by bifunctional UDP-N-acetylglucosamine pyrophosphorylase / glucosamine-1-phosphate N-acetyltransferase: glmU (ORV05_01860).
4) N-Acetyl-alpha-D-glucosamine 1-phosphate => UDP-N-acetyl-alpha-D-glucosamine. UTP + N-Acetyl-alpha-D-glucosamine 1-phosphate <=> Diphosphate + UDP-N-acetyl-alpha-D-glucosamine (R00416, EC 2.7.7.23). Catalysed by bifunctional UDP-N-acetylglucosamine pyrophosphorylase / glucosamine-1-phosphate N-acetyltransferase: glmU.
5) UDP-N-acetyl-alpha-D-glucosamine => UDP-N-acetyl-3-(1-carboxyvinyl)-D-glucosamine. Phosphoenolpyruvate + UDP-N-acetyl-alpha-D-glucosamine <=> UDP-N-acetyl-3-(1-carboxyvinyl)-D-glucosamine + Orthophosphate (R00660, EC 2.5.1.7). Catalysed by UDP-N-acetylglucosamine 1-carboxyvinyltransferase: murA (ORV05_26395).
6) UDP-N-acetyl-3-(1-carboxyvinyl)-D-glucosamine => UDP-N-acetylmuramate. Reaction R03191 or R03192.

[UDP-Gal biosynthesis, Gal => UDP-Gal (module M00554, complete in this genome)]
1) alpha-D-Galactose => alpha-D-Galactose 1-phosphate. ATP + alpha-D-Galactose <=> ADP + alpha-D-Galactose 1-phosphate (R01092, EC 2.7.1.6). Catalysed by galactokinase: galK (ORV05_06560).
2) alpha-D-Galactose 1-phosphate <=> UDP-alpha-D-galactose. UDP-glucose + alpha-D-Galactose 1-phosphate <=> D-Glucose 1-phosphate + UDP-alpha-D-galactose (R00955, EC 2.7.7.12). Catalysed by UDPglucose--hexose-1-phosphate uridylyltransferase: galT (ORV05_01295).

[Further reactions]
- UDP-alpha-D-galactose <=> UDP-alpha-D-galactofuranose (R00505, EC 5.4.99.9). Catalysed by UDP-galactopyranose mutase: glf (ORV05_31795).
- UDP-N-acetyl-alpha-D-glucosamine <=> UDP-N-acetyl-D-mannosamine (R00420, EC 5.1.3.14). Catalysed by UDP-N-acetylglucosamine 2-epimerase (non-hydrolysing): wecB (ORV05_23595).
- N-Acetyl-D-glucosamine 6-phosphate => D-Glucosamine 6-phosphate. N-Acetyl-D-glucosamine 6-phosphate + H2O <=> D-Glucosamine 6-phosphate + Acetate (R02059, EC 3.5.1.25). Catalysed by N-acetylglucosamine-6-phosphate deacetylase: nagA (ORV05_33825).
- N-Acetylmuramic acid 6-phosphate <=> N-Acetyl-D-glucosamine 6-phosphate. (R)-Lactate + N-Acetyl-D-glucosamine 6-phosphate <=> N-Acetylmuramic acid 6-phosphate + H2O (R08555, EC 4.2.1.126). Catalysed by N-acetylmuramic acid 6-phosphate etherase: murQ (ORV05_35385).
- D-Glucose 1-phosphate => dTDP-glucose. dTTP + D-Glucose 1-phosphate <=> Diphosphate + dTDP-glucose (R02328, EC 2.7.7.24). Catalysed by glucose-1-phosphate thymidylyltransferase: rfbA (ORV05_30530).
- UDP-L-arabinose <=> UDP-L-arabinofuranose (R09009, EC 5.4.99.9). Catalysed by UDP-galactopyranose mutase: glf.

[Modules complete in this genome]
- UDP-Gal biosynthesis, Gal => UDP-Gal (M00554)
- UDP-GlcNAc biosynthesis, prokaryotes, Fru-6P => UDP-GlcNAc (M00909)
- UDP-MurNAc biosynthesis, Fru-6P => UDP-MurNAc (M00995)
- UDP-Galf biosynthesis, UDP-Glc => UDP-Galf (M01004)
